Pathway: beta-Alanine metabolism - Stutzerimonas balearica
KEGG pathway pbm00410
Organism: Stutzerimonas balearica (Prokaryotes > Bacteria > other Gammaproteobacteria > Stutzerimonas)
The steps and any description are KEGG's general ones. This genome's genes are matched to them by orthology.
Class: Metabolism > Metabolism of other amino acids

[Reactions]
Propanoyl-CoA <=> Propenoyl-CoA. Electron-transferring flavoprotein + Propanoyl-CoA <=> Reduced electron-transferring flavoprotein + Propenoyl-CoA (R04432, EC 1.3.8.1). Catalysed by butyryl-CoA dehydrogenase: CL52_10095.
Propenoyl-CoA <=> 3-Hydroxypropionyl-CoA. 3-Hydroxypropionyl-CoA <=> Propenoyl-CoA + H2O (R03045, EC 4.2.1.17). Catalysed by enoyl-CoA hydratase: CL52_10055; 3-hydroxyacyl-CoA dehydrogenase / enoyl-CoA hydratase / 3-hydroxybutyryl-CoA epimerase / enoyl-CoA isomerase: fadB (CL52_08760), fadB (CL52_12030).
3-Oxopropanoate => Acetyl-CoA. 3-Oxopropanoate + CoA + NAD+ <=> Acetyl-CoA + CO2 + NADH + H+ (R00705, EC 1.2.1.18, 1.2.1.27). Catalysed by malonate-semialdehyde dehydrogenase (acetylating) / methylmalonate-semialdehyde dehydrogenase: CL52_10050, CL52_02280.
3-Oxopropanoate => Acetyl-CoA. 3-Oxopropanoate + CoA + NADP+ <=> Acetyl-CoA + CO2 + NADPH + H+ (R00706, EC 1.2.1.18). Catalysed by malonate-semialdehyde dehydrogenase (acetylating) / methylmalonate-semialdehyde dehydrogenase: CL52_10050, CL52_02280.
3-Oxopropanoate <=> beta-Alanine. L-Alanine + 3-Oxopropanoate <=> Pyruvate + beta-Alanine (R00907, EC 2.6.1.18). Catalysed by beta-alanine--pyruvate transaminase: CL52_00875.
beta-Alanine => Pantothenate. ATP + (R)-Pantoate + beta-Alanine <=> AMP + Diphosphate + Pantothenate (R02473, EC 6.3.2.1). Catalysed by pantoate--beta-alanine ligase: CL52_04565.
L-Aspartate => beta-Alanine. L-Aspartate <=> beta-Alanine + CO2 (R00489, EC 4.1.1.11). Catalysed by aspartate 1-decarboxylase: CL52_04560.
